Organism: Ammonifex degensii KC4, genome GCF_000024605.1 (Clostridia); 8 of 12 orthologous groups of one pathway present.

- AtpA, FoF1-type ATP synthase, alpha subunit (COG0056; EC 7.1.2.2): ADEG_RS00385 (WP_015738136.1, 507 aa)
- AtpD, FoF1-type ATP synthase, beta subunit (COG0055; EC 7.1.2.2): ADEG_RS00395 (WP_015738138.1, 475 aa)
- AtpG, FoF1-type ATP synthase, gamma subunit (COG0224; EC 7.1.2.2): ADEG_RS00390 (WP_015738137.1, 287 aa)
- AtpH, FoF1-type ATP synthase, delta subunit (COG0712; EC 7.1.2.2): ADEG_RS00380 (WP_015738135.1, 182 aa)
- AtpC, FoF1-type ATP synthase, epsilon subunit (COG0355; EC 7.1.2.2): ADEG_RS00400 (WP_041458915.1, 143 aa)
- AtpB, FoF1-type ATP synthase, membrane subunit a (COG0356; EC 7.1.2.2): ADEG_RS00365 (WP_012818233.1, 271 aa)
- AtpF, FoF1-type ATP synthase, membrane subunit b or b' (COG0711; EC 7.1.2.2): ADEG_RS00375 (WP_041458914.1, 153 aa)
- AtpE, FoF1-type ATP synthase, membrane subunit c/Archaeal/vacuolar-type H+-ATPase, subunit K (COG0636; EC 7.1.2.2): ADEG_RS00370 (WP_277996047.1, 69 aa)
Not found in this genome: AtpI (COG3312), AtpZ (COG5336), Atp1 (COG5756), AtpR (COG5757)

Pathway or system: FoF1-type ATP synthase.
